One subsystem of AGORA2 Ruminococcus sp SR1 5, a genome-scale metabolic model of Ruminococcus sp SR1 5, version 2.01: 7 reactions and 9 genes.

reaction | equation | compartment | EC | gene rule | PMID
Erythrose 4-phosphate dehydrogenase | D-Erythrose 4-phosphate + H2O + NAD+ ⇌ 4-Phospho-D-erythronate + 2 H+ + NADH | cytosol | 1.2.1.72 | 657323.3.3093.peg | -
Erythronate 4-phosphate (4per) dehydrogenase | 4-Phospho-D-erythronate + NAD+ ⇌ H+ + NADH + 2-Oxo-3-hydroxy-4-phosphobutanoate | cytosol | 1.1.1.290 | 657323.3.16_4.peg or 657323.3.17_4.peg or 657323.3.2405_4.peg or 657323.3.3308_4.peg | -
O-Phospho-4-hydroxy-L-threonine:2-oxoglutarate aminotransferase | L-glutamate + 2-Oxo-3-hydroxy-4-phosphobutanoate ⇌ 2-Oxoglutarate + O-Phospho-4-hydroxy-L-threonine | cytosol | 2.6.1.52 | 657323.3.3309.peg | -
4-Hydroxy-L-threonine synthase | H2O + O-Phospho-4-hydroxy-L-threonine → 4-Hydroxy-L-threonine + phosphate | cytosol | 4.2.3.1 | 657323.3.peg.2775 | -
Pyridoxamine Kinase | ATP + Pyridoxamine → ADP + H+ + Pyridoxamine 5-phosphate | cytosol | 2.7.1.35 | 657323.3.peg.256 | -
Pyridoxal Kinase | ATP + Pyridoxal → ADP + H+ + Pyridoxal 5-phosphate | cytosol | 2.7.1.35 | 657323.3.256_11.peg | -
Pyridoxine Kinase | ATP + Pyridoxine → ADP + H+ + Pyridoxine 5-phosphate | cytosol | 2.7.1.35 | 657323.3.peg.256 | -

Genes: 657323.3.peg.2775, 657323.3.3093.peg, 657323.3.3309.peg, 657323.3.16_4.peg, 657323.3.17_4.peg, 657323.3.2405_4.peg, 657323.3.3308_4.peg, 657323.3.peg.256, 657323.3.256_11.peg

Subsystem: Vitamin B6 metabolism